A KEGG organism pathway
Organism: Asparagus officinalis (garden asparagus) (Eukaryotes > Plants > Monocots > Asparagus family)
Derived from the reference map by orthology, which does not show that the pathway is active here.
Only part of this genome's gene assignments is listed here.

Reaction sequence 1 (genes listed for only part of it)
Step 1: L-Methionine => S-Adenosyl-L-methionine. Orthophosphate + Diphosphate + S-Adenosyl-L-methionine <=> ATP + L-Methionine + H2O (R00177, EC 2.5.1.6). Catalysed by S-adenosylmethionine synthetase: 109831931, 109848425.
Step 2: S-Adenosyl-L-methionine => Nicotianamine. 3 S-Adenosyl-L-methionine <=> 3 5'-Methylthioadenosine + Nicotianamine (R00075, EC 2.5.1.43). Catalysed by nicotianamine synthase: 109835915, 109842924, 109850903.
Step 3: Nicotianamine => 3''-Deamino-3''-oxonicotianamine. Reaction R07277.
Step 4: 3''-Deamino-3''-oxonicotianamine => 2'-Deoxymugineic acid. 2'-Deoxymugineic acid + NAD+ <=> 3''-Deamino-3''-oxonicotianamine + NADH + H+ (R07141, EC 1.1.1.285). Catalysed by 3''-deamino-3''-oxonicotianamine reductase: 109820271, 109822106, 109822307, 109834836. Alternatively: 2'-Deoxymugineic acid + NADP+ <=> 3''-Deamino-3''-oxonicotianamine + NADPH + H+ (R07142, EC 1.1.1.285). Catalysed by 3''-deamino-3''-oxonicotianamine reductase: 109820271, 109822106, 109822307, 109834836.
Step 5: 2'-Deoxymugineic acid => Mugineic acid. Reaction R07185.
Step 6: Mugineic acid => 3-Epihydroxymugineic acid. Reaction R07186.
Step 7: From the product of step 4: 2'-Deoxymugineic acid => 3-Epihydroxy-2'-deoxymugineic acid. Reaction R07187.
Step 8: 3-Epihydroxy-2'-deoxymugineic acid => 3-Epihydroxymugineic acid. Reaction R12826.

Further reactions
  (+)-Pinoresinol => Lariciresinol. Lariciresinol + NADP+ <=> (+)-Pinoresinol + NADPH + H+ (R10225, EC 1.23.1.1). Catalysed by pinoresinol/lariciresinol reductase: 109827161, 109840604.
  Lariciresinol => Secoisolariciresinol. Secoisolariciresinol + NADP+ <=> Lariciresinol + NADPH + H+ (R10226, EC 1.23.1.2). Catalysed by pinoresinol/lariciresinol reductase: 109827161, 109840604.
  (-)-Pinoresinol => (-)-Lariciresinol. (-)-Lariciresinol + NADP+ <=> (-)-Pinoresinol + NADPH + H+ (R10227, EC 1.23.1.3). Catalysed by pinoresinol/lariciresinol reductase: 109827161, 109840604.
  (-)-Lariciresinol => (+)-Secoisolariciresinol. (+)-Secoisolariciresinol + NADP+ <=> (-)-Lariciresinol + NADPH + H+ (R10228, EC 1.23.1.4). Catalysed by pinoresinol/lariciresinol reductase: 109827161, 109840604.
  cis-beta-D-Glucosyl-2-hydroxycinnamate => cis-2-Hydroxycinnamate. cis-beta-D-Glucosyl-2-hydroxycinnamate + H2O <=> cis-2-Hydroxycinnamate + D-Glucose (R04998, EC 3.2.1.21). Catalysed by beta-glucosidase: 109822545, 109827373, 109827377, 109845625; beta-glucosidase: 109820359, 109828430, 109828431, 109832911, 109832913, 109832917, 109843897, 109844507; beta-glucosidase: 109825255, 109826064, 109826297, 109836242, 109836371, 109839886, 109844824, 109846401.
  Scopoletin => Scopolin. UDP-glucose + Scopoletin <=> UDP + Scopolin (R03594, EC 2.4.1.128). Catalysed by scopoletin glucosyltransferase: 109826480, 109828975, 109828977, 109828978, 109830841, 109833121, 109833128, 109833129, 109838891, 109839377, 109841386, 109843016, 109851004.
  3-Dehydroshikimate => 3,5-Dehydroshikimate. 3-Dehydroshikimate + NADP+ <=> 3,5-Dehydroshikimate + NADPH + H+ (R12885, EC 1.1.1.25). Catalysed by 3-dehydroquinate dehydratase / shikimate dehydrogenase: 109819960, 109831772.

The pathway described above: Biosynthesis of various plant secondary metabolites - Asparagus officinalis (garden asparagus)
KEGG pathway aof00999
Class: Metabolism > Biosynthesis of other secondary metabolites
